Anaplerotic Reactions in Pandoraea thiooxydans ATSB16
Subsystem of EMBL GEMs Pandoraea thiooxydans ATSB16, a genome-scale metabolic model of Pandoraea thiooxydans ATSB16. It holds 6 reactions and 8 genes.
The model file names no subsystems; reactions are grouped by the subsystem or pathway that their identifiers have in BiGG, VMH, KEGG or MetaCyc, so a group may be only a fragment of its pathway.

- Isocitrate -> Glyoxylate + Succinate in the cytosol. Isocitrate lyase (EC 4.1.3.1), encoded by WP_047214072.1.
- L-Malate + Nicotinamide adenine dinucleotide phosphate -> CO2 + Nicotinamide adenine dinucleotide phosphate - reduced + Pyruvate in the cytosol. Malic enzyme (NADP) (EC 1.1.1.40), encoded by WP_047214994.1 or WP_047216787.1.
- H2O + Diphosphate -> H+ + 2 Phosphate in the cytosol. Inorganic diphosphatase (EC 3.6.1.1), encoded by WP_047212726.1 or WP_047214306.1 or WP_047214570.1.
- H2O + Inorganic triphosphate -> H+ + Phosphate + Diphosphate in the cytosol. Inorganic triphosphatase (EC 3.6.1.25), encoded by WP_047214306.1 or WP_047214570.1.
- CO2 + H2O + Phosphoenolpyruvate -> H+ + Oxaloacetate + Phosphate in the cytosol. Phosphoenolpyruvate carboxylase (EC 4.1.1.31), encoded by WP_083566658.1.
- ATP + Oxaloacetate -> ADP + CO2 + Phosphoenolpyruvate in the cytosol. Phosphoenolpyruvate carboxykinase (EC 4.1.1.49), encoded by WP_047215477.1.